EMBL GEMs Nocardioides terrae CGMCC 1 7056: Transport, extracellular
Organism: Nocardioides terrae CGMCC 1 7056
36 reactions and 13 genes.
The model file names no subsystems; reactions are grouped by the subsystem or pathway that their identifiers have in BiGG, VMH, KEGG or MetaCyc, so a group may be only a fragment of its pathway.

1. Acetoacetate transport via proton symport
   Acetoacetate [extracellular space] + H+ [extracellular space] ⇌ Acetoacetate [cytosol] + H+ [cytosol]

2. Acetaldehyde reversible transport
   Acetaldehyde [extracellular space] ⇌ Acetaldehyde [cytosol]
   Genes: none (spontaneous)

3. D arabinose reversible transport
   D Arabinose [extracellular space] ⇌ D Arabinose [cytosol]

4. L arganine reversible transport via proton symport
   L-Arginine [extracellular space] + H+ [extracellular space] → L-Arginine [cytosol] + H+ [cytosol]
   Genes: WP_091120922.1

5. ARGtiDF
   L-Arginine [extracellular space] ⇌ L-Arginine [cytosol]
   Genes: WP_091123046.1

6. Butyrate transport via proton symport, reversible
   Butyrate (n-C4:0) [extracellular space] + H+ [extracellular space] ⇌ Butyrate (n-C4:0) [cytosol] + H+ [cytosol]

7. Benzoate transport (diffusion)
   Benzoate [extracellular space] ⇌ Benzoate [cytosol]
   Genes: none (spontaneous)

8. Choline transport via proton symport
   Choline [extracellular space] + H+ [extracellular space] ⇌ Choline [cytosol] + H+ [cytosol]

9. CO2 transporter via diffusion
   CO2 [extracellular space] ⇌ CO2 [cytosol]
   Genes: none (spontaneous)

10. Deoxyadenosine transport in via proton symport
   Deoxyadenosine [extracellular space] + H+ [extracellular space] → Deoxyadenosine [cytosol] + H+ [cytosol]
   Genes: WP_091123168.1

11. Deoxyribose transport via ABC system
   ATP [cytosol] + H2O [cytosol] + Deoxyribose [extracellular space] → ADP [cytosol] + H+ [cytosol] + Phosphate [cytosol] + Deoxyribose [cytosol]

12. Ethanolamine transport via diffusion  extracellular
   Ethanolamine [extracellular space] ⇌ Ethanolamine [cytosol]

13. Glycine reversible transport via proton symport
   Glycine [extracellular space] + H+ [extracellular space] ⇌ Glycine [cytosol] + H+ [cytosol]
   Genes: WP_091126279.1

14. Guanosine transport in via proton symport
   Guanosine [extracellular space] + H+ [extracellular space] → Guanosine [cytosol] + H+ [cytosol]
   Genes: WP_091123168.1

15. Guanine reversible transport via proton symport
   Guanine [extracellular space] + H+ [extracellular space] → Guanine [cytosol] + H+ [cytosol]
   Genes: WP_091123772.1

16. H2O transport via diffusion
   H2O [extracellular space] ⇌ H2O [cytosol]
   Genes: WP_091124946.1 (can also be spontaneous)

17. H2St
   Hydrogen sulfide [extracellular space] ⇌ Hydrogen sulfide [cytosol]
   Genes: none (spontaneous)

18. Hypoxanthine reversible transport via proton symport
   H+ [extracellular space] + Hypoxanthine [extracellular space] → H+ [cytosol] + Hypoxanthine [cytosol]
   Genes: WP_091123772.1

19. L-idonate transport via proton symport, reversible, EC 3.6.3
   H+ [extracellular space] + L-Idonate [extracellular space] ⇌ H+ [cytosol] + L-Idonate [cytosol]

20. Potassium reversible transport  via proton symport
   H+ [extracellular space] + Potassium [extracellular space] → H+ [cytosol] + Potassium [cytosol]
   Genes: WP_091126367.1

21. LYStiDF
   L-Lysine [extracellular space] ⇌ L-Lysine [cytosol]
   Genes: WP_091123046.1

22. Methanol diffusion
   Methanol [extracellular space] ⇌ Methanol [cytosol]

23. Sodium proton antiporter  HNA is 11
   Sodium [cytosol] + H+ [extracellular space] → H+ [cytosol] + Sodium [extracellular space]
   Genes: WP_091120021.1

24. Ammonia reversible transport
   Ammonium [extracellular space] ⇌ Ammonium [cytosol]
   Genes: WP_091123194.1 (can also be spontaneous)

25. NMN permease
   NMN [extracellular space] → NMN [cytosol]

26. NO transport (diffusion)
   Nitric oxide [extracellular space] ⇌ Nitric oxide [cytosol]

27. O2 transport  diffusion
   O2 [extracellular space] ⇌ O2 [cytosol]
   Genes: none (spontaneous)

28. Ornithine transport via diffusion
   Ornithine [extracellular space] ⇌ Ornithine [cytosol]
   Genes: WP_091123046.1

29. Phosphate reversible transport via symport
   H+ [extracellular space] + Phosphate [extracellular space] ⇌ H+ [cytosol] + Phosphate [cytosol]
   Genes: WP_091120305.1

30. L proline reversible transport via proton symport
   H+ [extracellular space] + L-Proline [extracellular space] ⇌ H+ [cytosol] + L-Proline [cytosol]
   Genes: WP_091126173.1 or WP_091126279.1

31. Pyridoxine transport via diffusion
   Pyridoxine [extracellular space] ⇌ Pyridoxine [cytosol]

32. SO4t4 2
   2 Sodium [extracellular space] + Sulfate [extracellular space] → 2 Sodium [cytosol] + Sulfate [cytosol]
   Genes: WP_091123981.1

33. Spermidine transport out via proton antiport
   Spermidine [cytosol] + H+ [extracellular space] → H+ [cytosol] + Spermidine [extracellular space]
   Genes: WP_091126558.1

34. Succinate transport via proton symport
   H+ [extracellular space] + Succinate [extracellular space] ⇌ H+ [cytosol] + Succinate [cytosol]

35. Thiamine transport in via proton symport
   H+ [extracellular space] + Thiamin [extracellular space] → H+ [cytosol] + Thiamin [cytosol]

36. Xanthosine transport in via proton symport
   H+ [extracellular space] + Xanthosine [extracellular space] ⇌ H+ [cytosol] + Xanthosine [cytosol]
   Genes: WP_091123168.1

Genes: WP_091120922.1, WP_091123046.1, WP_091123168.1, WP_091126279.1, WP_091123772.1, WP_091124946.1, WP_091126367.1, WP_091120021.1, WP_091123194.1, WP_091120305.1, WP_091126173.1, WP_091123981.1, WP_091126558.1